# Porphyrin metabolism - Gemmata obscuriglobus
KEGG pathway gog00860
Organism: Gemmata obscuriglobus (Prokaryotes > Bacteria > Planctomycetota > Gemmata)
Projected from a reference pathway through KEGG orthologs, so not all of it need apply to this organism.
Class: Metabolism > Metabolism of cofactors and vitamins

Porphyrins are a group of chemical compounds with the backbone ring structure consisting of four linked pyrrole units. Metal complexes of porphyrins, as well as those of corrinoids with the one-carbon shorter ring structure, play important biological roles. They include iron-containing heme, magnesium-containing chlorophyll, nickel-containing coenzyme F430 and cobalt-containing cobamide (such as vitamin B12 coenzyme) as shown in this map.

[Heme biosynthesis, plants and bacteria, glutamate => heme (module M00121, complete in this genome)]
(1) L-Glutamate => L-Glutamyl-tRNA(Glu). tRNA(Glu) + L-Glutamate + ATP <=> L-Glutamyl-tRNA(Glu) + Diphosphate + AMP (R05578, EC 6.1.1.17). Catalysed by glutamyl-tRNA synthetase: C1280_06755.
(2) L-Glutamyl-tRNA(Glu) => (S)-4-Amino-5-oxopentanoate. L-Glutamyl-tRNA(Glu) + NADPH + H+ <=> (S)-4-Amino-5-oxopentanoate + tRNA(Glu) + NADP+ (R04109, EC 1.2.1.70). Catalysed by glutamyl-tRNA reductase: C1280_23820.
(3) (S)-4-Amino-5-oxopentanoate => 5-Aminolevulinate. 5-Aminolevulinate <=> (S)-4-Amino-5-oxopentanoate (R02272, EC 5.4.3.8). Catalysed by glutamate-1-semialdehyde 2,1-aminomutase: hemL (C1280_07620), C1280_19530.
(4) 5-Aminolevulinate => Porphobilinogen. 2 5-Aminolevulinate <=> Porphobilinogen + 2 H2O (R00036, EC 4.2.1.24). Catalysed by porphobilinogen synthase: C1280_13840.
(5) Porphobilinogen => Hydroxymethylbilane. 4 Porphobilinogen + H2O <=> Hydroxymethylbilane + 4 Ammonia (R00084, EC 2.5.1.61). Catalysed by hydroxymethylbilane synthase: C1280_07025.
(6) Hydroxymethylbilane => Uroporphyrinogen III. Hydroxymethylbilane <=> Uroporphyrinogen III + H2O (R03165, EC 4.2.1.75). Catalysed by uroporphyrinogen III methyltransferase / synthase: cobA (C1280_14235).
(7) Uroporphyrinogen III => Coproporphyrinogen III. Uroporphyrinogen III <=> Coproporphyrinogen III + 4 CO2 (R03197, EC 4.1.1.37). Catalysed by uroporphyrinogen decarboxylase: C1280_06470.
(8) Coproporphyrinogen III => Protoporphyrinogen IX. Coproporphyrinogen III + Oxygen <=> Protoporphyrinogen IX + 2 CO2 + 2 H2O (R03220, EC 1.3.3.3). Catalysed by coproporphyrinogen III oxidase: C1280_30855.
(9) Protoporphyrinogen IX => Protoporphyrin. Protoporphyrinogen IX + 3 Oxygen <=> Protoporphyrin + 3 Hydrogen peroxide (R03222, EC 1.3.3.4). Catalysed by protoporphyrinogen/coproporphyrinogen III oxidase: hemG (C1280_02850).
(10) Protoporphyrin => Heme. Protoporphyrin + Fe2+ <=> Heme + 2 H+ (R00310, EC 4.98.1.1). Catalysed by protoporphyrin/coproporphyrin ferrochelatase: C1280_04320.

[Siroheme biosynthesis, glutamyl-tRNA => siroheme (module M00846, complete in this genome)]
(1) L-Glutamyl-tRNA(Glu) => (S)-4-Amino-5-oxopentanoate. Reaction R04109 (C1280_23820), as in step 2 of module M00121.
(2) (S)-4-Amino-5-oxopentanoate => 5-Aminolevulinate. Reaction R02272 (hemL, C1280_19530), as in step 3 of module M00121.
(3) 5-Aminolevulinate => Porphobilinogen. Reaction R00036 (C1280_13840), as in step 4 of module M00121.
(4) Porphobilinogen => Hydroxymethylbilane. Reaction R00084 (C1280_07025), as in step 5 of module M00121.
(5) Hydroxymethylbilane => Uroporphyrinogen III. Reaction R03165 (cobA), as in step 6 of module M00121.
(6) Uroporphyrinogen III => Precorrin 2. 2 S-Adenosyl-L-methionine + Uroporphyrinogen III <=> 2 S-Adenosyl-L-homocysteine + Precorrin 2 (R03194, EC 2.1.1.107). Catalysed by uroporphyrin-III C-methyltransferase: cobA (C1280_15700); uroporphyrinogen III methyltransferase / synthase: cobA.
(7) Precorrin 2 => Sirohydrochlorin. Precorrin 2 + NAD+ <=> Sirohydrochlorin + NADH + H+ (R03947, EC 1.3.1.76). Catalysed by precorrin-2 dehydrogenase: C1280_32155.
(8) Sirohydrochlorin => Siroheme. Siroheme + 2 H+ <=> Fe2+ + Sirohydrochlorin (R02864, EC 4.99.1.4). Catalysed by sirohydrochlorin ferrochelatase: C1280_25445.

[Heme biosynthesis, bacteria, glutamyl-tRNA => coproporphyrin III => heme (module M00926, partly present)]
(1) L-Glutamyl-tRNA(Glu) => (S)-4-Amino-5-oxopentanoate. Reaction R04109 (C1280_23820), as in step 2 of module M00121.
(2) (S)-4-Amino-5-oxopentanoate => 5-Aminolevulinate. Reaction R02272 (hemL, C1280_19530), as in step 3 of module M00121.
(3) 5-Aminolevulinate => Porphobilinogen. Reaction R00036 (C1280_13840), as in step 4 of module M00121.
(4) Porphobilinogen => Hydroxymethylbilane. Reaction R00084 (C1280_07025), as in step 5 of module M00121.
(5) Hydroxymethylbilane => Uroporphyrinogen III. Reaction R03165 (cobA), as in step 6 of module M00121.
(6) Uroporphyrinogen III => Coproporphyrinogen III. Reaction R03197 (C1280_06470), as in step 7 of module M00121.
(7) Coproporphyrinogen III => Coproporphyrin III. Coproporphyrinogen III + 3 Oxygen <=> Coproporphyrin III + 3 Hydrogen peroxide (R04178, EC 1.3.3.15). Catalysed by protoporphyrinogen/coproporphyrinogen III oxidase: hemG.
(8) Coproporphyrin III => Fe-coproporphyrin III. Fe-coproporphyrin III + 2 H+ <=> Coproporphyrin III + Fe2+ (R11329, EC 4.99.1.9). Catalysed by protoporphyrin/coproporphyrin ferrochelatase: C1280_04320.
(9) Fe-coproporphyrin III => Heme. Reaction R11522. No gene is listed for this step.

[Further reactions]
Cob(II)yrinate a,c diamide => Adenosyl cobyrinate a,c diamide. 2 ATP + 2 Cob(II)yrinate a,c diamide + [Reduced NADPH---hemoprotein reductase] <=> 2 Triphosphate + 2 Adenosyl cobyrinate a,c diamide + [Oxidized NADPH---hemoprotein reductase] (R12184, EC 2.5.1.17). Catalysed by cob(I)alamin adenosyltransferase: C1280_01015.
Cob(I)yrinate a,c diamide => Adenosyl cobyrinate a,c diamide. Cob(I)yrinate a,c diamide + ATP <=> Adenosyl cobyrinate a,c diamide + Triphosphate (R05220, EC 2.5.1.17). Catalysed by cob(I)alamin adenosyltransferase: C1280_01015.
Uroporphyrinogen I => Coproporphyrinogen I. Uroporphyrinogen I <=> Coproporphyrinogen I + 4 CO2 (R04972, EC 4.1.1.37). Catalysed by uroporphyrinogen decarboxylase: C1280_06470.
Protoporphyrin => Magnesium protoporphyrin. ATP + Protoporphyrin + Magnesium cation + H2O <=> ADP + Orthophosphate + Magnesium protoporphyrin + 2 H+ (R03877, EC 6.6.1.1). Catalysed by magnesium chelatase subunit I: C1280_22820.
Fe2+ => Fe3+. Oxygen + 4 Fe2+ + 4 H+ <=> 4 Fe3+ + 2 H2O (R00078, EC 1.16.3.1). Catalysed by bacterioferritin: bfr (C1280_23625).
Heme => Heme O. Heme + H2O + trans,trans-Farnesyl diphosphate <=> Heme O + Diphosphate (R07411, EC 2.5.1.141). Catalysed by heme o synthase: cyoE (C1280_03335).
Heme O => Heme A. Heme O + H2O + 2 Acceptor <=> Heme A + 2 Reduced acceptor (R07412, EC 1.17.99.9). Catalysed by heme a synthase: C1280_03330.
Cob(I)alamin => Cobamide coenzyme. ATP + Cob(I)alamin <=> Triphosphate + Cobamide coenzyme (R01492, EC 2.5.1.17). Catalysed by cob(I)alamin adenosyltransferase: C1280_01015.
Cobinamide => Adenosyl cobinamide. ATP + Cobinamide <=> Triphosphate + Adenosyl cobinamide (R07268, EC 2.5.1.17). Catalysed by cob(I)alamin adenosyltransferase: C1280_01015.

[Compounds on the reference map, across all species]
L-Glutamate; Heme; Glycine; L-Threonine; Cobamide coenzyme; 5-Aminolevulinate; Bilirubin; Biliverdin; Cytochrome c; Cob(II)alamin; Siroheme; Cob(I)alamin; Porphobilinogen; Aquacob(III)alamin; Hydroxymethylbilane; Uroporphyrinogen III; Protoporphyrinogen IX; Hemoglobin; Chlorophyllide; Protoporphyrin; Precorrin 2; Uroporphyrin III; 4,5-Dioxopentanoate; Cyanocobalamin; Protochlorophyllide; L-Glutamyl-tRNA(Glu); Transferrin[Fe(II)]2; Dimethylbenzimidazole; Transferrin[Fe(III)]2; (R)-1-Aminopropan-2-ol; Coproporphyrinogen III; Aminoimidazole ribotide; Magnesium protoporphyrin; (S)-4-Amino-5-oxopentanoate; D-1-Aminopropan-2-ol O-phosphate; Magnesium protoporphyrin monomethyl ester; N1-(5-Phospho-alpha-D-ribosyl)-5,6-dimethylbenzimidazole; Chlorophyll a; Chlorophyll b; Uroporphyrinogen I; Uroporphyrin I; Coproporphyrinogen I; Coproporphyrin I; Coproporphyrin III; Precorrin 3A; Cobyrinate; Cobinamide; alpha-Ribazole; Coenzyme F430; Sirohydrochlorin; Apoferritin; Apotransferrin; Oxyhemoglobin; Myoglobin; Cytochrome a; Catalase; Peroxidase; (3Z)-Phycocyanobilin; Bilirubin beta-diglucuronide; L-Urobilinogen; I-Urobilinogen; D-Urobilinogen; L-Urobilin; Urobilin; D-Urobilin; Pheophytin a; Bacteriopheophytin; (3Z)-Phycoerythrobilin; (3Z)-Phytochromobilin; Precorrin 6Y; Precorrin 6X; Hydrogenobyrinate; Precorrin 3B; Precorrin 4; Precorrin 8X; Precorrin 5; Hydrogenobyrinate a,c diamide; Cob(II)yrinate a,c diamide; Cob(I)yrinate a,c diamide; Adenosyl cobyrinate a,c diamide; Adenosyl cobyrinate hexaamide; Adenosyl cobinamide; Adenosyl cobinamide phosphate; Adenosine-GDP-cobinamide; Bacteriochlorophyll a; Bacteriochlorophyll b; Cobalt-sirohydrochlorin; Cobalt-precorrin 4; Cobalt-precorrin 6; Cobalt-dihydro-precorrin 6; Cobalt-precorrin 8; 15,16-Dihydrobiliverdin; 13(1)-Hydroxy-magnesium-protoporphyrin IX 13-monomethyl ester; 13(1)-Oxo-magnesium-protoporphyrin IX 13-monomethyl ester; Divinylprotochlorophyllide; Divinyl chlorophyllide a; Divinylchlorophyll a; Zn-Bacteriochlorophyll a; L-Threonine O-3-phosphate; Fe2+; Fe3+; Heme A; Heme O; Cobalt-precorrin 5A; Cobalt-precorrin 5B; Cobalt-precorrin 7; 7(1)-Hydroxychlorophyllide a; Chlorophyllide b; Cobalt-factor III; Pheophorbide a; Red chlorophyll catabolite; Pyropheophorbide a; Primary fluorescent chlorophyll catabolite; 7(1)-Hydroxychlorophyll a; 3-Vinylbacteriochlorophyllide a; 3-Hydroxyethylbacteriochlorophyllide a; 3-Hydroxyethylchlorophyllide a; Bacteriochlorophyllide a; Bacteriochlorophyllide b; 8-Ethyl-12-methyl-3-vinylbacteriochlorophyllide d; Bacteriochlorophyllide d; Bacteriochlorophyllide c; Bacteriochlorophyll d; Bacteriochlorophyll c; Ferritin; 5-Oxo-delta-bilirubin; Geranylgeranyl bacteriochlorophyllide a; Fe-coproporphyrin III; 8,12-Diethyl-3-vinylbacteriochlorophyllide d; 12-Ethyl-8-propyl-3-vinylbacteriochlorophyllide d; 12-Ethyl-8-isobutyl-3-vinylbacteriochlorophyllide d; 8-Ethyl-12-methylbacteriochlorophyllide d; 8,12-Diethylbacteriochlorophyllide d; 12-Ethyl-8-propylbacteriochlorophyllide d; 12-Ethyl-8-isobutylbacteriochlorophyllide d; Geranylgeranyl bacteriochlorophyllide b; Nickel-sirohydrochlorin; Nickel-sirohydrochlorin a,c-diamide; 15,17(3)-Seco-F430-17(3)-acid; Bacteriochlorophyllide e; Biliverdin-IX-delta; Biliverdin-IX-beta; 5-Hydroxybenzimidazole; 12,18-Didecarboxysiroheme; Dihydro-heme d1; Heme d1; 5-Methoxybenzimidazole; 5-Methoxy-6-methylbenzimidazole

[Modules complete in this genome]
Heme biosynthesis, plants and bacteria, glutamate => heme (M00121)
Siroheme biosynthesis, glutamyl-tRNA => siroheme (M00846)

[Related pathways]
Purine metabolism; Alanine, aspartate and glutamate metabolism; Glycine, serine and threonine metabolism; Riboflavin metabolism
